L-serine biosynthesis in Coniella lustricola

Class: Amino-acid biosynthesis. Proteins placed by automatic annotation (unreviewed entries).

Sub-pathway: L-serine from 3-phospho-D-glycerate
Step 2 of 3: phosphoserine transaminase (EC 2.6.1.52). Genes: BD289DRAFT_402322 (A0A2T3AJS5)
  O-phospho-L-serine + 2-oxoglutarate = 3-phosphooxypyruvate + L-glutamate [RHEA:14329]
  4-(phosphooxy)-L-threonine + 2-oxoglutarate = (R)-3-hydroxy-2-oxo-4-phosphooxybutanoate + L-glutamate [RHEA:16573]

Not placed at a step:
Other members. Genes: BD289DRAFT_373352 (A0A2T3A152)
